Organism: Bordetella genomosp. 2. Proteins placed by automatic annotation (unreviewed entries).

Other members. Genes: CAL24_11210 (A0A261VPI9)

Pathway: UDP-alpha-D-xylose biosynthesis (nucleotide-sugar biosynthesis) in Bordetella genomosp. 2.
